Organism: Eucalyptus grandis
Source: MapMan bin assignment (PLAZA 5.0)

Cyclin-dependent regulation (76):
Eucgr.A02382 Eucgr.B01941 Eucgr.B02374 Eucgr.B03689 Eucgr.B03916 Eucgr.C00076 Eucgr.E04224 Eucgr.G01462 Eucgr.I01132 Eucgr.J00398 Eucgr.J01238 Eucgr.K03114 LOC104414861 LOC104415506 LOC104415974 LOC104416304 LOC104418270 LOC104418505 LOC104418712 LOC104419223 LOC104420479 LOC104421234 LOC104421427 LOC104421442 LOC104421750
LOC104421751 LOC104422636 LOC104422835 LOC104423485 LOC104424811 LOC104424834 LOC104425139 LOC104425392 LOC104425737 LOC104425813 LOC104425861 LOC104426183 LOC104432304 LOC104432330 LOC104432921 LOC104433331 LOC104433512 LOC104433648 LOC104434039 LOC104435404 LOC104435434 LOC104436525 LOC104436745 LOC104437724 LOC104440204
LOC104444388 LOC104444419 LOC104444453 LOC104444614 LOC104447693 LOC104447839 LOC104447862 LOC104448401 LOC104448925 LOC104448958 LOC104449164 LOC104449287 LOC104449298 LOC104449491 LOC104450526 LOC104453153 LOC104453207 LOC104455189 LOC104455807 LOC104456034 LOC104456402 LOC104456998 LOC104457120 LOC104457273 LOC104457402
LOC108956270

Regulation (15):
- Eucgr.H01182
- LOC104426302 (E2F transcription factor-like E2FE)
- LOC104449861 (regulator of telomere elongation helicase 1 homolog)
- LOC104439159 (protein tesmin/TSO1-like CXC 5)
- LOC104456809 (wee1-like protein kinase)
- Eucgr.C02776
- LOC104419312 (E2F transcription factor-like E2FF)
- LOC104421337 (transcription factor E2FB)
- LOC104454522 (retinoblastoma-related protein)
- LOC104447105 (transcription factor E2FA)
- LOC104439509 (transcription factor-like protein DPB)
- LOC104434817 (F-box/LRR-repeat protein 17)
- LOC104419028 (zinc finger protein ZAT3)
- LOC104456808 (wee1-like protein kinase)
- LOC104437762 (protein tesmin/TSO1-like CXC 5)

MapMan bin: Cell cycle organisation > cell cycle control
Identifier: 13.1
Parent bin: Cell cycle organisation
Child terms with annotated genes: Cell cycle organisation > cell cycle control > cyclin-dependent regulation (76); Cell cycle organisation > cell cycle control > regulation (15)
